N-acetylneuraminate degradation in Copsychus sechellarum

Class: Amino-sugar metabolism. Proteins placed by automatic annotation (unreviewed entries).

Sub-pathway: D-fructose 6-phosphate from N-acetylneuraminate
Step 4 of 5: N-acetylglucosamine-6-phosphate deacetylase (EC 3.5.1.25). Genes: Amdhd2 (COPSEC_R01142, A0A851VX89)
  N-acetyl-D-glucosamine 6-phosphate + H2O = D-glucosamine 6-phosphate + acetate [RHEA:22936]
